Organism: Ureibacillus antri. Proteins placed by automatic annotation (unreviewed entries).

Sub-pathway: L-glutamate 5-semialdehyde from L-glutamate
Step 1 of 2: glutamate 5-kinase (EC 2.7.2.11). Genes: proB (EK386_00045, A0A432LHX8)
  L-glutamate + ATP = L-glutamyl 5-phosphate + ADP [RHEA:14877]
Step 2 of 2: glutamate-5-semialdehyde dehydrogenase (EC 1.2.1.41). Genes: proA (EK386_00050, A0A3S0QS05)
  L-glutamate 5-semialdehyde + phosphate + NADP(+) = L-glutamyl 5-phosphate + NADPH + H(+) [RHEA:19541]

Sub-pathway: L-glutamate 5-semialdehyde from L-ornithine
Step 1 of 1: ornithine aminotransferase (EC 2.6.1.13). Genes: rocD (EK386_11165, A0A3S0R620), rocD (EK386_14145, A0A432L9E2)
  a 2-oxocarboxylate + L-ornithine = L-glutamate 5-semialdehyde + an L-alpha-amino acid [RHEA:13877]

Sub-pathway: L-proline from L-glutamate 5-semialdehyde
Step 1 of 1: pyrroline-5-carboxylate reductase (EC 1.5.1.2). Genes: proC (EK386_00110, A0A3S0R8H8)
  L-proline + NADP(+) = (S)-1-pyrroline-5-carboxylate + NADPH + 2 H(+) [RHEA:14109]
  L-proline + NAD(+) = (S)-1-pyrroline-5-carboxylate + NADH + 2 H(+) [RHEA:14105]

Pathway: L-proline biosynthesis (amino-acid biosynthesis) in Ureibacillus antri.
